A KEGG organism pathway
Organism: Marilutibacter maris (Prokaryotes > Bacteria > other Gammaproteobacteria > Marilutibacter)
Genes are placed on KEGG's reference pathway by orthology. The organism may not use every step.

Genes
  C9I47_1637: 30S ribosomal protein S1 [K02945]
  C9I47_1120: 30S ribosomal protein S2 [K02967]
  C9I47_2329: 30S ribosomal protein S3 [K02982]
  C9I47_2312: 30S ribosomal protein S4 [K02986]
  C9I47_2318: 30S ribosomal protein S5 [K02988]
  C9I47_1508: 30S ribosomal protein S6 [K02990]
  C9I47_2339: 30S ribosomal protein S7 [K02992]
  C9I47_2321: 30S ribosomal protein S8 [K02994]
  C9I47_0675: 30S ribosomal protein S9 [K02996]
  C9I47_2336: 30S ribosomal protein S10 [K02946]
  C9I47_2313: 30S ribosomal protein S11 [K02948]
  C9I47_2340: 30S ribosomal protein S12 [K02950]
  C9I47_2314: 30S ribosomal protein S13 [K02952]
  C9I47_2322: 30S ribosomal protein S14 [K02954]
  C9I47_1368: 30S ribosomal protein S15 [K02956]
  C9I47_2063: 30S ribosomal protein S16 [K02959]
  C9I47_2326: 30S ribosomal protein S17 [K02961]
  C9I47_1509: 30S ribosomal protein S18 [K02963]
  C9I47_2331: 30S ribosomal protein S19 [K02965]
  C9I47_1183: 30S ribosomal protein S20 [K02968]
  C9I47_3033: 30S ribosomal protein S21 [K02970]
  C9I47_2345: 50S ribosomal protein L1 [K02863]
  C9I47_2332: 50S ribosomal protein L2 [K02886]
  C9I47_2335: 50S ribosomal protein L3 [K02906]
  C9I47_2334: 50S ribosomal protein L4 [K02926]
  C9I47_2323: 50S ribosomal protein L5 [K02931]
  C9I47_2320: 50S ribosomal protein L6 [K02933]
  C9I47_2343: 50S ribosomal protein L7/L12 [K02935]
  C9I47_1510: 50S ribosomal protein L9 [K02939]
  C9I47_2344: 50S ribosomal protein L10 [K02864]
  C9I47_2346: 50S ribosomal protein L11 [K02867]
  C9I47_0674: 50S ribosomal protein L13 [K02871]
  C9I47_2325: 50S ribosomal protein L14 [K02874]
  C9I47_2316: 50S ribosomal protein L15 [K02876]
  C9I47_2328: 50S ribosomal protein L16 [K02878]
  C9I47_2310: 50S ribosomal protein L17 [K02879]
  C9I47_2319: 50S ribosomal protein L18 [K02881]
  C9I47_2060: 50S ribosomal protein L19 [K02884]
  C9I47_0996: 50S ribosomal protein L20 [K02887]
  C9I47_1180: 50S ribosomal protein L21 [K02888]
  C9I47_2330: 50S ribosomal protein L22 [K02890]
  C9I47_2333: 50S ribosomal protein L23 [K02892]
  C9I47_2324: 50S ribosomal protein L24 [K02895]
  C9I47_2358: 50S ribosomal protein L25 [K02897]
  C9I47_1181: 50S ribosomal protein L27 [K02899]
  C9I47_0193: 50S ribosomal protein L28 [K02902]
  C9I47_2327: 50S ribosomal protein L29 [K02904]
  C9I47_2317: 50S ribosomal protein L30 [K02907]
  C9I47_2702: 50S ribosomal protein L31 type B [K02909]
  C9I47_1266: 50S ribosomal protein L32 [K02911]
  C9I47_0194: 50S ribosomal protein L33 [K02913]
  C9I47_3194: 50S ribosomal protein L34 [K02914]
  C9I47_0995: 50S ribosomal protein L35 [K02916]
  C9I47_1639: 50S ribosomal protein L36 [K02919]
  C9I47_2747: 16S ribosomal RNA [K01977]
  C9I47_3067: 16S ribosomal RNA [K01977]
  C9I47_2744: 23S ribosomal RNA [K01980]
  C9I47_3064: 23S ribosomal RNA [K01980]
  C9I47_2743: 5S ribosomal RNA [K01985]
  C9I47_3063: 5S ribosomal RNA [K01985]

This pathway is Ribosome - Marilutibacter maris.
KEGG pathway lmb03010
Class: Genetic Information Processing > Translation
